Pathway: Acarbose and validamycin biosynthesis - Petrimonas sp. IBARAKI
KEGG pathway pet00525
Organism: Petrimonas sp. IBARAKI (Prokaryotes > Bacteria > Bacteroidota > Petrimonas)
Genes are placed on KEGG's reference pathway by orthology. The organism may not use every step.
Only part of this genome's gene assignments is listed here.
Class: Metabolism > Biosynthesis of other secondary metabolites

Reactions:
  D-Glucose 1-phosphate => dTDP-glucose. dTTP + D-Glucose 1-phosphate <=> Diphosphate + dTDP-glucose (R02328, EC 2.7.7.24). Catalysed by glucose-1-phosphate thymidylyltransferase: PEIBARAKI_4468.
  dTDP-glucose => dTDP-4-oxo-6-deoxy-D-glucose. dTDP-glucose <=> dTDP-4-oxo-6-deoxy-D-glucose + H2O (R06513, EC 4.2.1.46). Catalysed by dTDP-glucose 4,6-dehydratase: PEIBARAKI_4466.
